MapMan bin: Cell cycle organisation > DNA replication > elongation > DNA polymerase alpha complex
Species: Brassica rapa
Database: MapMan bin assignment (PLAZA 5.0)
Identifier: 13.2.3.1
Parent bin: Cell cycle organisation > DNA replication > elongation
Child terms with annotated genes: Cell cycle organisation > DNA replication > elongation > DNA polymerase alpha complex > catalytic component POLA1 (2); Cell cycle organisation > DNA replication > elongation > DNA polymerase alpha complex > replication fork tethering component POLA2 (1); Cell cycle organisation > DNA replication > elongation > DNA polymerase alpha complex > primase component POLA3 (2); Cell cycle organisation > DNA replication > elongation > DNA polymerase alpha complex > primase component POLA4 (1)

Cell cycle organisation > DNA replication > elongation > DNA polymerase alpha complex > catalytic component POLA1 (2):
- BraA02t08352Z
- BraA07t29411Z

Cell cycle organisation > DNA replication > elongation > DNA polymerase alpha complex > replication fork tethering component POLA2 (1):
- BraA02t06501Z

Cell cycle organisation > DNA replication > elongation > DNA polymerase alpha complex > primase component POLA3 (2):
BraA07t30887Z BraA02t06478Z

Cell cycle organisation > DNA replication > elongation > DNA polymerase alpha complex > primase component POLA4 (1):
BraA04t17145Z
